Photosynthesis > photophosphorylation > photosystem II > PS-II complex > oxygen-evolving center (OEC) extrinsic components > component OEC16/PsbQ
Manihot esculenta, MapMan bin assignment (MapMan store resource 540)

Identifier: 1.1.1.2.2.3
Parent bin: Photosynthesis > photophosphorylation > photosystem II > PS-II complex > oxygen-evolving center (OEC) extrinsic components

Genes assigned to this bin (1):
- LOC110603001 (oxygen-evolving enhancer protein 3-2, chloroplastic)
